MapMan bin: Cell cycle organisation > mitosis and meiosis > metaphase to anaphase transition > Anaphase-Promoting Complex/Cyclosome (APC/C)-dependent ubiquitination > APC/C E3 ubiquitin protein ligase complex > arc lamp subcomplex > component APC3
Species: Oryza sativa ssp. indica
Database: MapMan bin assignment (PLAZA 5.0)
Identifier: 13.3.3.1.1.2.1
Parent bin: Cell cycle organisation > mitosis and meiosis > metaphase to anaphase transition > Anaphase-Promoting Complex/Cyclosome (APC/C)-dependent ubiquitination > APC/C E3 ubiquitin protein ligase complex > arc lamp subcomplex

Genes assigned to this bin (1):
- OsR498G0612969400.01
